phytochromobilin biosynthesis

Organism: Citrullus lanatus subsp. vulgaris cv. Charleston Gray
Source: WatermelonCyc enzyme list, placed on PMN pathways by enzyme name (computationally predicted pathway/genome database)

Reaction steps:
1. protoheme + 3 dioxygen + 6 reduced ferredoxin [iron-sulfur] cluster + 8 H+ => biliverdin-IX-α + Fe2+ + carbon monoxide + 6 oxidized ferredoxin [iron-sulfur] cluster + 3 H2O (EC 1.14.15.20; RXN-17523)
   enzyme: heme oxygenase, encoded by CLCG06G011090, CLCG05G019690, CLCG05G019720
2. biliverdin-IX-α + 2 reduced ferredoxin [iron-sulfur] cluster + 2 H+ => (3Z)-phytochromobilin + 2 oxidized ferredoxin [iron-sulfur] cluster (EC 1.3.7.4; 1.3.7.4-RXN)
   enzyme: phytochromobilin:ferredoxin oxidoreductase, encoded by CLCG03G012900
3. (3Z)-phytochromobilin => (3E)-phytochromobilin (EC 5.2.1; RXN-13968)
   no enzyme is linked to this step in the database

Genes (4): CLCG06G011090, CLCG05G019690, CLCG05G019720, CLCG03G012900

Identifier: PWY-7170
Pathway class: Cofactor, Carrier, and Vitamin Biosynthesis
Linked pathways: protoheme -> heme b biosynthesis I (aerobic)
Evidence in the reference record: experimental
References: PMID 16428602

Summary (from the reference record of this pathway):
Phytochromes are photoreceptors that respond to red and far-red light in photosynthetic organisms. Phytochromes are dimeric proteins with each monomer covalently attached with a bilin chromophore [PMID 16387836, 20534495]. The plant bilin chromophore (3E)-phytochromobilin is synthesized from heme in the chloroplast. The assembly of phytochrome occurs in the cytoplasm. The committed step in phytochromobilin biosynthesis is catalyzed by heme oxygenase (HO). Although HOs with other regiospecificities were known from bacteria and insects, the Arabidopsis HOs were shown to only produce biliverdin (BV) IXalpha isomer from heme [PMID 19860740]. BV is subsequently reduced in plants to (3Z)- and (3E)-phytochromobilin [PMID 7744741]. It's not clear whether the isomerization of (3Z) to (3E)-phytochromobilin is enzyme catalyzed or spontaneous. Different BV reductases with unique double bond specificities found in different organisms divert BV to distinct end products, such as bilirubin in mammals, phycocyanobilin and phycoerythrobilin in cyanobacteria and red algae, and phytochromobilin in plants and green algae [PMID 11283349].
